One subsystem of EMBL GEMs Scytonema hofmanni UTEX 2349, a genome-scale metabolic model of Scytonema hofmanni UTEX 2349: 6 reactions and 6 genes.
The model file names no subsystems; reactions are grouped by the subsystem or pathway that their identifiers have in BiGG, VMH, KEGG or MetaCyc, so a group may be only a fragment of its pathway.

- Fumarate + H2O <=> L-Malate in the cytosol. Fumarase (EC 4.2.1.2), no gene assigned.
- L-Malate + NAD+ <=> H+ + NADH + Oxaloacetate in the cytosol. Malate dehydrogenase (EC 1.1.1.37), encoded by WP_029634643.1.
- Acetyl-CoA + H2O + Oxaloacetate => Citrate + CoA + H+ in the cytosol. Citrate synthase (EC 2.3.3.3), encoded by WP_029636302.1.
- Citrate <=> Isocitrate in the cytosol. Aconitase (EC 4.2.1.3), encoded by WP_029637799.1.
- Isocitrate + NADP+ <=> 2-Oxoglutarate + CO2 + NADPH in the cytosol. Isocitrate dehydrogenase (NADP) (EC 1.1.1.42), encoded by WP_029634248.1.
- ATP + CoA + Succinate <=> ADP + Phosphate + Succinyl-CoA in the cytosol. Succinyl-CoA synthetase (ADP-forming) (EC 6.2.1.5), encoded by WP_029632748.1 and WP_029632749.1.

Subsystem: Citric Acid Cycle